EMBL GEMs Algoriphagus halophilus DSM 15292: Vitamins and Cofactor Biosynthesis
Organism: Algoriphagus halophilus DSM 15292
3 reactions and 3 genes.
The model file names no subsystems; reactions are grouped by the subsystem or pathway that their identifiers have in BiGG, VMH, KEGG or MetaCyc, so a group may be only a fragment of its pathway.

1. Acyl Carrier Protein Synthase, EC 3.6.1.-
   Coenzyme A + H2O -> 2 H+ + Pantetheine 4'-phosphate + Adenosine 3',5'-bisphosphate  (cytosol)
   Genes: WP_074223698.1

2. Oxygen Independent coproporphyrinogen-III oxidase
   2 S-Adenosyl-L-methionine + Coproporphyrinogen III + 2 Nicotinamide adenine dinucleotide phosphate - reduced + 2 Ferredoxin (oxidized form 4:2) -> 2 CO2 + 2 5'-Deoxyadenosine + 2 H+ + 2 L-Methionine + 2 Nicotinamide adenine dinucleotide phosphate + Protoporphyrinogen IX + 2 Ferredoxin (reduced form 4:2)  (cytosol)
   Genes: WP_074226704.1

3. Phosphopantothenate-cysteine ligase, EC 6.3.2.5
   D-4'-Phosphopantothenate + CTP + L-Cysteine -> N-((R)-4-Phosphopantothenoyl)-L-cysteine + CDP + H+ + Phosphate  (cytosol)
   Genes: WP_074226919.1

Genes: WP_074223698.1, WP_074226704.1, WP_074226919.1